A KEGG organism pathway
Organism: Arthrobacter citreus (Prokaryotes > Bacteria > Actinomycetota > Arthrobacter)
Derived from the reference map by orthology, which does not show that the pathway is active here.

Reaction sequence 1 (genes listed for only part of it)
1. 2-Oxoglutarate + Enzyme N6-(lipoyl)lysine => [Dihydrolipoyllysine-residue succinyltransferase] S-succinyldihydrolipoyllysine. Reaction R00621 then R03316 or R01700. No gene is listed for this step.
2. [Dihydrolipoyllysine-residue succinyltransferase] S-succinyldihydrolipoyllysine <=> Succinyl-CoA + Enzyme N6-(dihydrolipoyl)lysine. Reaction R02570. No gene is listed for this step.
3. Enzyme N6-(dihydrolipoyl)lysine <=> Enzyme N6-(lipoyl)lysine. Enzyme N6-(dihydrolipoyl)lysine + NAD+ <=> Enzyme N6-(lipoyl)lysine + NADH + H+ (R07618, EC 1.8.1.4). Catalysed by dihydrolipoyl dehydrogenase: lpdA (HPK19_01740), lpdA (HPK19_10340).
- Alternative to steps 1-2: 2-Oxoglutarate <=> Succinyl-CoA. 2 Reduced ferredoxin + Succinyl-CoA + CO2 + 2 H+ <=> 2 Oxidized ferredoxin + 2-Oxoglutarate + CoA (R01197, EC 1.2.7.11, 1.2.7.3). Catalysed by 2-oxoglutarate/2-oxoacid ferredoxin oxidoreductase subunit alpha: HPK19_09260; 2-oxoglutarate/2-oxoacid ferredoxin oxidoreductase subunit beta: HPK19_09255.
4. Succinyl-CoA <=> Succinate. ATP + Succinate + CoA <=> ADP + Orthophosphate + Succinyl-CoA (R00405, EC 6.2.1.5). Catalysed by succinyl-CoA synthetase alpha subunit: sucD (HPK19_09575); succinyl-CoA synthetase beta subunit: sucC (HPK19_09580).
5. Succinate <=> Fumarate. Quinone + Succinate <=> Hydroquinone + Fumarate (R02164, EC 1.3.5.1). Catalysed by succinate dehydrogenase flavoprotein subunit: sdhA (HPK19_23185); succinate dehydrogenase iron-sulfur subunit: sdhB (HPK19_23190).
6. Fumarate <=> (S)-Malate. (S)-Malate <=> Fumarate + H2O (R01082, EC 4.2.1.2). Catalysed by fumarate hydratase, class I: HPK19_20835; fumarate hydratase, class II: fumC (HPK19_05715).
7. (S)-Malate => Oxaloacetate. (S)-Malate + NAD+ <=> Oxaloacetate + NADH + H+ (R00342, EC 1.1.1.37). Catalysed by malate dehydrogenase: mdh (HPK19_22805). Alternatively: (S)-Malate + Quinone <=> Oxaloacetate + Hydroquinone (R00361, EC 1.1.5.4). Catalysed by malate dehydrogenase (quinone): HPK19_17650.

Reaction sequence 2
1. Oxaloacetate + Acetyl-CoA <=> Citrate. Citrate + CoA <=> Acetyl-CoA + H2O + Oxaloacetate (R00351, EC 2.3.3.1, 2.3.3.5). Catalysed by citrate synthase: citZ (HPK19_22795).
2. Citrate <=> Isocitrate. Citrate <=> cis-Aconitate + H2O (R01325, EC 4.2.1.3). Catalysed by aconitate hydratase: acnA (HPK19_07375). Then: Isocitrate <=> cis-Aconitate + H2O (R01900, EC 4.2.1.3). Catalysed by aconitate hydratase: acnA. Alternatively: Citrate <=> Isocitrate (R01324, EC 4.2.1.3). Catalysed by aconitate hydratase: acnA.
3. Isocitrate => 2-Oxoglutarate. Isocitrate + NADP+ <=> Oxalosuccinate + NADPH + H+ (R01899, EC 1.1.1.42). Catalysed by isocitrate dehydrogenase: icd (HPK19_22800). Then: Oxalosuccinate <=> 2-Oxoglutarate + CO2 (R00268, EC 1.1.1.42). Catalysed by isocitrate dehydrogenase: icd. Alternatively: Isocitrate + NADP+ <=> 2-Oxoglutarate + CO2 + NADPH + H+ (R00267, EC 1.1.1.42). Catalysed by isocitrate dehydrogenase: icd.

Reaction sequence 3
1. Pyruvate + Thiamin diphosphate => 2-(alpha-Hydroxyethyl)thiamine diphosphate. Pyruvate + Thiamin diphosphate <=> 2-(alpha-Hydroxyethyl)thiamine diphosphate + CO2 (R00014, EC 1.2.4.1). Catalysed by pyruvate dehydrogenase E1 component subunit alpha: pdhA (HPK19_10355); pyruvate dehydrogenase E1 component subunit beta: HPK19_10350.
2. 2-(alpha-Hydroxyethyl)thiamine diphosphate + Enzyme N6-(lipoyl)lysine <=> [Dihydrolipoyllysine-residue acetyltransferase] S-acetyldihydrolipoyllysine + Thiamin diphosphate (R03270, EC 1.2.4.1). Catalysed by pyruvate dehydrogenase E1 component subunit alpha: pdhA; pyruvate dehydrogenase E1 component subunit beta: HPK19_10350.
3. [Dihydrolipoyllysine-residue acetyltransferase] S-acetyldihydrolipoyllysine <=> Acetyl-CoA + Enzyme N6-(dihydrolipoyl)lysine. Acetyl-CoA + Enzyme N6-(dihydrolipoyl)lysine <=> CoA + [Dihydrolipoyllysine-residue acetyltransferase] S-acetyldihydrolipoyllysine (R02569, EC 2.3.1.12). Catalysed by pyruvate dehydrogenase E2 component (dihydrolipoyllysine-residue acetyltransferase): HPK19_10345.
- Alternative to steps 1-3: Pyruvate => Acetyl-CoA. Pyruvate + CoA + NAD+ <=> Acetyl-CoA + CO2 + NADH + H+ (R00209, EC 1.2.1.104). Catalysed by pyruvate dehydrogenase E1 component subunit alpha: pdhA; pyruvate dehydrogenase E1 component subunit beta: HPK19_10350; dihydrolipoyl dehydrogenase: lpdA; pyruvate dehydrogenase E2 component (dihydrolipoyllysine-residue acetyltransferase): HPK19_10345. Alternatively: 2 Reduced ferredoxin + Acetyl-CoA + CO2 + 2 H+ <=> 2 Oxidized ferredoxin + Pyruvate + CoA (R01196, EC 1.2.7.11). Catalysed by 2-oxoglutarate/2-oxoacid ferredoxin oxidoreductase subunit alpha: HPK19_09260; 2-oxoglutarate/2-oxoacid ferredoxin oxidoreductase subunit beta: HPK19_09255.
4. Enzyme N6-(dihydrolipoyl)lysine <=> Enzyme N6-(lipoyl)lysine. Reaction R07618 (lpdA), as in step 3 of reaction sequence 1.

Further reactions
- Oxaloacetate => Phosphoenolpyruvate. ATP + Oxaloacetate <=> ADP + Phosphoenolpyruvate + CO2 (R00341, EC 4.1.1.49). Catalysed by phosphoenolpyruvate carboxykinase (ATP): pckA (HPK19_21910).
- Pyruvate => Oxaloacetate. ATP + Pyruvate + HCO3- <=> ADP + Orthophosphate + Oxaloacetate (R00344, EC 6.4.1.1). Catalysed by pyruvate carboxylase: pyc (HPK19_10230).

The pathway described above: Citrate cycle (TCA cycle) - Arthrobacter citreus
KEGG pathway acit00020
Class: Metabolism > Carbohydrate metabolism

Modules complete in this genome
- Citrate cycle, first carbon oxidation, oxaloacetate => 2-oxoglutarate (M00010)
- Citrate cycle, second carbon oxidation, 2-oxoglutarate => oxaloacetate (M00011)
- Gluconeogenesis, oxaloacetate => fructose-6P (M00003)
- Pyruvate oxidation, pyruvate => acetyl-CoA (M00307)
